# Multi-process regulation > Programmed Cell Death (PCD) system > LSD-interacting PCD regulatory protein (GILP)

Organism: Tarenaya hassleriana
Source: MapMan bin assignment (PLAZA 5.0)

Genes assigned to this bin (1):
- THA.LOC104825475

Identifier: 27.2.2
Parent bin: Multi-process regulation > Programmed Cell Death (PCD) system
